MapMan bin: Chromatin organisation > DNA methylation > RNA-directed DNA methylation (RdDM) pathway > regulatory protein (IDN/IDP)
Species: Eragrostis curvula
Database: MapMan bin assignment (PLAZA 5.0)
Identifier: 12.5.1.4
Parent bin: Chromatin organisation > DNA methylation > RNA-directed DNA methylation (RdDM) pathway

Genes assigned to this bin (13):
EJB05_05784, EJB05_05794, EJB05_09187, EJB05_09211, EJB05_31568, EJB05_31804, EJB05_33667, EJB05_33677, EJB05_33689, EJB05_35404, EJB05_51963, EJB05_51978, EJB05_51982
